Organism: Triticum urartu
Source: WheataCyc enzyme list, placed on PMN pathways by enzyme name (computationally predicted pathway/genome database)

Reactions in order:
1. S-adenosyl-L-methionine + (8S)-8-amino-7-oxononanoate <=> S-adenosyl-4-methylsulfanyl-2-oxobutanoate + (7R,8S)-diaminononanoate (EC 2.6.1.62)
   enzyme: 7,8-diaminopelargonic acid synthase, encoded by TuG1812G0600001663.01
2. (7R,8S)-diaminononanoate + CO2 + ATP => dethiobiotin + phosphate + ADP + 3 H+ (EC 6.3.3.3)
   enzyme: dethiobiotin synthetase, encoded by TuG1812G0600001663.01
3. 2 S-adenosyl-L-methionine + a sulfurated [sulfur carrier] + dethiobiotin + 2 reduced [2Fe-2S] ferredoxin => an unsulfurated [sulfur carrier] + biotin + 2 5'-deoxyadenosine + 2 L-methionine + 2 oxidized [2Fe-2S] ferredoxin (EC 2.8.1.6)
   enzyme: biotin synthase, encoded by TuG1812G0700002827.01, TuG1812G0500002161.01, TuG1812G0500002449.01, TuG1812G0700001667.01

Genes (5): TuG1812G0600001663.01, TuG1812G0700002827.01, TuG1812G0500002161.01, TuG1812G0500002449.01, TuG1812G0700001667.01

The pathway described above is: biotin biosynthesis from 8-amino-7-oxononanoate I

Identifier: PWY0-1507
Synonyms: biotin biosynthesis from 7-keto-8-aminopelargonate
Pathway class: Biotin Biosynthesis
Linked pathways: (8S)-8-amino-7-oxononanoate -> 8-amino-7-oxononanoate biosynthesis I; (8S)-8-amino-7-oxononanoate -> 8-amino-7-oxononanoate biosynthesis I
Evidence in the reference record: experimental

Summary (from the reference record of this pathway):
General information: biotin is a water soluble, heterocyclic cofactor for a small number of enzymes that facilitate the transfer of CO2 during carboxylation, decarboxylation and transcarboxylation reactions involved in fatty acid and carbohydrate metabolism [PMID 11706201, 15012185]. The biotin-requiring enzymes identified so far (including acetyl-CoA carboxylase, CPLX-6021, propionyl-CoA carboxylase, and pyruvate carboxylase) play essential roles in cell metabolism [PMID 8676868]. Biotin may also have functions in metabolism other than its mere catalytic role as an enzyme cofactor. It has been shown that biotin also carries out non-catalytic functions in the expression of methylcrotonyl-CoA carboxylase in Arabidopsis biotin-auxotroph mutants, by modulating and regulating gene expression [PMID 12644697]. Biotin biosynthesis is found in plants, bacteria (see BIOTIN-SYNTHESIS-PWY) and certain fungi. Although animals and most fungi cannot synthesize their own biotin, a daily intake is required for normal growth and development [PMID 11322938]. The biotin biosynthetic pathway has been explored in detail in bacteria (BIOTIN-SYNTHESIS-PWY). The ongoing success in sequencing whole genomes from other organisms has provided evidence that the general steps in bacterial biotin synthesis are conserved in plants [PMID 11322938]. About this pathway: The biotin pathway has been investigated using biotin-auxotroph mutants of bacteria and Arabidopsis thaliana. In Arabidopsis it could be shown that two enzymes correspond to certain mutations bio1 which has been shown to encode the biotin biosynthetic enzyme 7, 8-diaminopelargonic acid aminotransferase [PMID 8676868] and bio2 which encodes for the biotin synthase [PMID 8680961]. Biotin synthase is regarded as a key enzyme of the pathway. Despite of extensive studies the catalytic mechanism of this last step remains enigmatic and all the components involved in the reaction are not known yet. The reaction involves the insertion of a sulfur atom between the C 6 and C 9 of the imidazolidone ring of dethiobiotin and requires S-adenosyl-methionine (AdoMet) and a physiological reduction system to assemble the thiophene ring of biotin [PMID 0009501126]. During the reaction a radical species is generated by the reductive cleavage of AdoMet to introduce sulfur into dethiobiotin [PMID 11322938, 12714594]. The source of the sulfur in plants is not yet established but it has been proposed that biotin synthase itself may act as immediate sulfur donor hence proposing that biotin synthase is a reactant as well as a catalyst [PMID 9920791]. However, the biotin synthase activity could be clearly demonstrated in Arabidopsis utilizing the synthase and accessory proteins from E. coli [PMID 11706201]. It has been shown that mitochondrial components are necessary for the function of the enzyme, acting similar to the flavodoxin reduction system found in E. coli. The mitochondrial components identified were adrenodoxin, adrenodoxin reductase and cystein desulfurase (Nfs1) which proved to be essential for the plant biotin synthase reaction and accommodates the cellular location of the enzyme [PMID 12714594]. While the plant pathway is very similar to the bacterial one, a stable intermediate (9-mercaptodethiobiotin) was identified from cell cultures of lavender which differs from the pathway found in bacterial cells [PMID 8223585]. This compound is involved in the last step in biotin biosynthesis. The reaction, catalyzed by biotin synthase, is very complex and not yet fully understood. Furthermore, biotin synthase is the only enzyme of the pathway which has been investigated in plants on the molecular level [PMID 8680961, 9428635, 11706201, 12714594]. The enzyme catalyzing the first committed step of the biotin biosynthesis, i.e. 8-amino-7-oxononanoate synthase (AtbioF) is localised in the cytosol and not in the mitochondrium as is the last enzyme of the pathway biotin synthase. That strongly indicates that this pathway is compartimentalized which is also in contrast to the bacterial variant [PMID 16299174]. This complex spatial organization of biotin metabolism is comparable to the tetrahydrofolate biosynthesis (tetrahydrofolate biosynthesis II), another vitamin synthesized only by plants and microorganisms.
